TRNA-queuosine biosynthesis in Flavobacterium indicum GPTSA100-9 = DSM 17447

Class: tRNA modification. Proteins placed by automatic annotation (unreviewed entries).

Member: tRNA-guanosine(34) preQ1 transglycosylase (EC 2.4.2.29). Genes: tgt (KQS_04400, H8XU77)
  7-aminomethyl-7-carbaguanine + guanosine(34) in tRNA = 7-aminomethyl-7-carbaguanosine(34) in tRNA + guanine [RHEA:24104]
Member: S-adenosylmethionine:tRNA ribosyltransferase-isomerase (EC 2.4.99.17). Genes: queA (KQS_02965, H8XSJ9)
  7-aminomethyl-7-carbaguanosine(34) in tRNA + S-adenosyl-L-methionine = epoxyqueuosine(34) in tRNA + adenine + L-methionine + 2 H(+) [RHEA:32155]
Member: epoxyqueuosine reductase (EC 1.17.99.6). Genes: queG (KQS_01730, H8XQ44)
  epoxyqueuosine(34) in tRNA + AH2 = queuosine(34) in tRNA + A + H2O [RHEA:32159]
